A KEGG organism pathway
Organism: Natrinema halophilum (Prokaryotes > Archaea > Methanobacteriota > Natrinema)
The steps and any description are KEGG's general ones. This genome's genes are matched to them by orthology.

## Genes
* HYG82_04275: NOP58 family protein [K14564]
* HYG82_16565: RNA-protein complex protein Nop10 [K11130]
* HYG82_08085: ribonuclease P protein component 1 [K03538; EC 3.1.26.5]
* HYG82_01340: ribonuclease P [K03539; EC 3.1.26.5]
* HYG82_12090: NOG1 family protein [K06943]
* HYG82_12630: hypothetical protein [K07562]
* HYG82_14565: translation initiation factor IF-6 [K03264]
* HYG82_01360: ribosome assembly factor SBDS [K14574]
* HYG82_02620: AAA family ATPase [K18532; EC 2.7.4.3]
* HYG82_12505: serine protein kinase RIO [K07178; EC 2.7.11.1]
* HYG82_09980: serine/threonine protein phosphatase [K07179; EC 2.7.11.1]

Name of this pathway: Ribosome biogenesis in eukaryotes - Natrinema halophilum
KEGG pathway haly03008
Class: Genetic Information Processing > Translation
